A KEGG organism pathway
Organism: Pyramidobacter piscolens (Prokaryotes > Bacteria > Synergistota > Pyramidobacter)
Genes are placed on KEGG's reference pathway by orthology. The organism may not use every step.

## Reaction sequence 1 (genes listed for only part of it)
1) D-Glucose 1-phosphate => dTDP-glucose. dTTP + D-Glucose 1-phosphate <=> Diphosphate + dTDP-glucose (R02328, EC 2.7.7.24). Catalysed by glucose-1-phosphate thymidylyltransferase: rmlA_1 (CE91St28_07830), rmlA_2 (CE91St28_08580).
2) dTDP-glucose => dTDP-4-oxo-6-deoxy-D-glucose. dTDP-glucose <=> dTDP-4-oxo-6-deoxy-D-glucose + H2O (R06513, EC 4.2.1.46). Catalysed by dTDP-glucose 4,6-dehydratase: CE91St28_08590.
3) dTDP-4-oxo-6-deoxy-D-glucose => dTDP-4-dehydro-beta-L-rhamnose. Reaction R06514. No gene is listed for this step.
4) dTDP-4-dehydro-beta-L-rhamnose => dTDP-L-rhamnose. Reaction R02777. No gene is listed for this step.

## Further reactions
- D-Glucose 1-phosphate <=> D-Glucose 6-phosphate (R08639, EC 5.4.2.2). Catalysed by phosphoglucomutase: pgm (CE91St28_08220); phosphomannomutase / phosphoglucomutase: CE91St28_18600.
- D-Glucose => D-Glucose 6-phosphate. ATP + D-Glucose <=> ADP + D-Glucose 6-phosphate (R00299, EC 2.7.1.2). Catalysed by glucokinase: CE91St28_22820.

The pathway described above: Streptomycin biosynthesis - Pyramidobacter piscolens
KEGG pathway ppio00521
Class: Metabolism > Biosynthesis of other secondary metabolites
